Molybdopterin biosynthesis in Halorientalis IM1011

Genome GCF_001989615.1 (Euryarchaeota); 10 of 12 orthologous groups present.

- ModA, ABC-type molybdate transport system, periplasmic component (COG0725): BV210_RS14785 (WP_077207392.1, 288 aa)
- MoaA, GTP 3',8-cyclase MoaA (COG2896; EC 4.1.99.22): BV210_RS01090 (WP_077204859.1, 326 aa)
  GTP + AH2 + S-adenosyl-L-methionine = (8S)-3',8-cyclo-7,8-dihydroguanosine 5'-triphosphate + 5'-deoxyadenosine + L-methionine + A + H(+)
- MoaC, Molybdenum cofactor biosynthesis enzyme MoaC (COG0315; EC 4.6.1.17): BV210_RS16390 (WP_077207691.1, 192 aa)
  (8S)-3',8-cyclo-7,8-dihydroguanosine 5'-triphosphate = cyclic pyranopterin phosphate + diphosphate
- MoaE, Molybdopterin synthase catalytic subunit MoaE (COG0314; EC 2.8.1.12): BV210_RS11010 (WP_077208039.1, 276 aa)
  2 [molybdopterin-synthase sulfur-carrier protein]-C-terminal-Gly-aminoethanethioate + cyclic pyranopterin phosphate + H2O = molybdopterin + 2 [molybdopterin-synthase sulfur-carrier protein]-C-terminal Gly-Gly + 2 H(+)
- MoaD, Molybdopterin synthase sulfur carrier subunit MoaD (COG1977; EC 2.8.1.12): BV210_RS00630 (WP_077204773.1, 95 aa), BV210_RS11940 (WP_077206858.1, 95 aa), BV210_RS12620 (WP_077206985.1, 92 aa)
  2 [molybdopterin-synthase sulfur-carrier protein]-C-terminal-Gly-aminoethanethioate + cyclic pyranopterin phosphate + H2O = molybdopterin + 2 [molybdopterin-synthase sulfur-carrier protein]-C-terminal Gly-Gly + 2 H(+)
- MobA, Molybdopterin-guanine dinucleotide biosynthesis protein A (COG0746; EC 2.7.7.77): BV210_RS06050 (WP_077205768.1, 201 aa), BV210_RS11290 (WP_077206767.1, 202 aa)
  Mo-molybdopterin + GTP + H(+) = Mo-molybdopterin guanine dinucleotide + diphosphate
- MobB, Molybdopterin-guanine dinucleotide biosynthesis adapter protein (COG1763): BV210_RS11010 (WP_077208039.1, 276 aa)
- ThiF, Molybdopterin biosynthesis adenylyltransferase (COG0476; EC 2.7.7.80): BV210_RS06270 (WP_077205807.1, 278 aa)
  [molybdopterin-synthase sulfur-carrier protein]-C-terminal Gly-Gly + ATP + H(+) = [molybdopterin-synthase sulfur-carrier protein]-C-terminal Gly-Gly-AMP + diphosphate
- MoeA, Molybdopterin Mo-transferase (COG0303; EC 2.10.1.1): BV210_RS13425 (WP_077207138.1, 416 aa), BV210_RS13430 (WP_077207139.1, 650 aa)
  adenylyl-molybdopterin + molybdate = Mo-molybdopterin + AMP + H(+)
- MoaB, Molybdopterin adenylyltransferase MoaB/MogA (COG0521; EC 2.7.7.75): BV210_RS12750 (WP_077207011.1, 215 aa)
  molybdopterin + ATP + H(+) = adenylyl-molybdopterin + diphosphate
Not found in this genome: ModB (COG4149), ModC (COG4148)
